Organism: Pseudoramibacter alactolyticus ATCC 23263. Proteins placed by automatic annotation (unreviewed entries).

Sub-pathway: (S)-lactate from pyruvate
Step 1 of 1: L-lactate dehydrogenase (EC 1.1.1.27). Genes: ldh (HMP0721_1450, E6MHG5)
  (S)-lactate + NAD(+) = pyruvate + NADH + H(+) [RHEA:23444]

Pathway: pyruvate fermentation to lactate (fermentation) in Pseudoramibacter alactolyticus ATCC 23263.
